AMP biosynthesis via de novo pathway in Parasedimentitalea marina

Class: Purine metabolism. Proteins placed by automatic annotation (unreviewed entries).

Sub-pathway: AMP from IMP
Step 1 of 2: adenylosuccinate synthase (EC 6.3.4.4). Genes: purA (EBB79_15450, A0A3T0N570)
  IMP + L-aspartate + GTP = N(6)-(1,2-dicarboxyethyl)-AMP + GDP + phosphate + 2 H(+) [RHEA:15753]
Step 2 of 2: adenylosuccinate lyase (EC 4.3.2.2). Genes: EBB79_15155 (A0A3T0N4Z7)
  (2S)-2-[5-amino-1-(5-phospho-beta-D-ribosyl)imidazole-4-carboxamido]succinate = 5-amino-1-(5-phospho-beta-D-ribosyl)imidazole-4-carboxamide + fumarate [RHEA:23920]
  N(6)-(1,2-dicarboxyethyl)-AMP = fumarate + AMP [RHEA:16853]
